Organism: Chryseobacterium taeanense. Proteins placed by automatic annotation (unreviewed entries).

Sub-pathway: 1,4-dihydroxy-2-naphthoate from chorismate
Step 2 of 7: 2-succinyl-5-enolpyruvyl-6-hydroxy-3-cyclohexene-1-carboxylic-acid synthase (EC 2.2.1.9). Genes: menD (SAMN05421846_10653, A0A1G8JFH6)
  isochorismate + 2-oxoglutarate + H(+) = 5-enolpyruvoyl-6-hydroxy-2-succinyl-cyclohex-3-ene-1-carboxylate + CO2 [RHEA:25593]
Step 6 of 7: 1,4-dihydroxy-2-naphthoyl-CoA synthase (EC 4.1.3.36). Genes: menB (SAMN05421846_11199, A0A1G8MDZ0)
  2-succinylbenzoyl-CoA + H(+) = 1,4-dihydroxy-2-naphthoyl-CoA + H2O [RHEA:26562]

Pathway: 1,4-dihydroxy-2-naphthoate biosynthesis (quinol/quinone metabolism) in Chryseobacterium taeanense.
